Tetrahydrofolate biosynthesis in Anaerobutyricum hallii

Class: Cofactor biosynthesis. Proteins placed by automatic annotation (unreviewed entries).

Sub-pathway: 2-amino-4-hydroxy-6-hydroxymethyl-7,8-dihydropteridine diphosphate from 7,8-dihydroneopterin triphosphate
Step 4 of 4: 2-amino-4-hydroxy-6-hydroxymethyldihydropteridine diphosphokinase (EC 2.7.6.3); dihydroneopterin aldolase (EC 4.1.2.25). Genes: EHLA_1304 (A0A285PQX3), folK (DW833_14070, A0A374NSZ1)
  6-hydroxymethyl-7,8-dihydropterin + ATP = (7,8-dihydropterin-6-yl)methyl diphosphate + AMP + H(+) [RHEA:11412]
  7,8-dihydroneopterin = 6-hydroxymethyl-7,8-dihydropterin + glycolaldehyde [RHEA:10540]

Sub-pathway: 7,8-dihydrofolate from 2-amino-4-hydroxy-6-hydroxymethyl-7,8-dihydropteridine diphosphate and 4-aminobenzoate
Step 1 of 2: dihydropteroate synthase (EC 2.5.1.15). Genes: EHLA_1303 (A0A285PS32), folP (DW833_14065, A0A414B254)
  (7,8-dihydropterin-6-yl)methyl diphosphate + 4-aminobenzoate = 7,8-dihydropteroate + diphosphate [RHEA:19949]

Sub-pathway: 5,6,7,8-tetrahydrofolate from 7,8-dihydrofolate
Step 1 of 1: dihydrofolate reductase (EC 1.5.1.3). Genes: EHLA_0945 (A0A285PR55)
  (6S)-5,6,7,8-tetrahydrofolate + NADP(+) = 7,8-dihydrofolate + NADPH + H(+) [RHEA:15009]

Not placed at a step:
Other members. Genes: DW833_13760 (A0A374NN03)
